Lipoprotein biosynthesis (signal peptide cleavage) in Sphingomonas changbaiensis NBRC 104936

Class: Protein modification. Proteins placed by automatic annotation (unreviewed entries).

Other members. Genes: lspA (SCH01S_48_00140, A0A0E9MSE6)
